One subsystem of EMBL GEMs Zobellia galactanivorans DsiJT, a genome-scale metabolic model of Zobellia galactanivorans DsiJT: 109 reactions and 33 genes.
The model file names no subsystems; reactions are grouped by the subsystem or pathway that their identifiers have in BiGG, VMH, KEGG or MetaCyc, so a group may be only a fragment of its pathway.

1. 2-Acyl-sn-glycero-3-phosphoethanolamine (n-C12:0) transporter via facilitated diffusion (periplasm)
   2-Acyl-sn-glycero-3-phosphoethanolamine (n-C12:0) [periplasm] => 2-Acyl-sn-glycero-3-phosphoethanolamine (n-C12:0) [cytosol]

2. 2-Acyl-sn-glycero-3-phosphoethanolamine (n-C14:0) transporter via facilitated diffusion (periplasm)
   2-Acyl-sn-glycero-3-phosphoethanolamine (n-C14:0) [periplasm] => 2-Acyl-sn-glycero-3-phosphoethanolamine (n-C14:0) [cytosol]

3. 2-Acyl-sn-glycero-3-phosphoethanolamine (n-C14:1) transporter via facilitated diffusion (periplasm)
   2-Acyl-sn-glycero-3-phosphoethanolamine (n-C14:1) [periplasm] => 2-Acyl-sn-glycero-3-phosphoethanolamine (n-C14:1) [cytosol]

4. 2-Acyl-sn-glycero-3-phosphoethanolamine (n-C16:0) transporter via facilitated diffusion (periplasm)
   2-Acyl-sn-glycero-3-phosphoethanolamine (n-C16:0) [periplasm] => 2-Acyl-sn-glycero-3-phosphoethanolamine (n-C16:0) [cytosol]

5. 2-Acyl-sn-glycero-3-phosphoethanolamine (n-C16:1) transporter via facilitated diffusion (periplasm)
   2-Acyl-sn-glycero-3-phosphoethanolamine (n-C16:1) [periplasm] => 2-Acyl-sn-glycero-3-phosphoethanolamine (n-C16:1) [cytosol]

6. 2-Acyl-sn-glycero-3-phosphoethanolamine (n-C18:0) transporter via facilitated diffusion (periplasm)
   2-Acyl-sn-glycero-3-phosphoethanolamine (n-C18:0) [periplasm] => 2-Acyl-sn-glycero-3-phosphoethanolamine (n-C18:0) [cytosol]

7. 2-Acyl-sn-glycero-3-phosphoethanolamine (n-C18:1) transporter via facilitated diffusion (periplasm)
   2-Acyl-sn-glycero-3-phosphoethanolamine (n-C18:1) [periplasm] => 2-Acyl-sn-glycero-3-phosphoethanolamine (n-C18:1) [cytosol]

8. 2-Acyl-sn-glycero-3-phosphoglycerol (n-C12:0) transporter via facilitated diffusion (periplasm)
   2-Acyl-sn-glycero-3-phosphoglycerol (n-C12:0) [periplasm] => 2-Acyl-sn-glycero-3-phosphoglycerol (n-C12:0) [cytosol]

9. 2-Acyl-sn-glycero-3-phosphoglycerol (n-C14:0) transporter via facilitated diffusion (periplasm)
   2-Acyl-sn-glycero-3-phosphoglycerol (n-C14:0) [periplasm] => 2-Acyl-sn-glycero-3-phosphoglycerol (n-C14:0) [cytosol]

10. 2-Acyl-sn-glycero-3-phosphoglycerol (n-C14:1) transporter via facilitated diffusion (periplasm)
   2-Acyl-sn-glycero-3-phosphoglycerol (n-C14:1) [periplasm] => 2-Acyl-sn-glycero-3-phosphoglycerol (n-C14:1) [cytosol]

11. 2-Acyl-sn-glycero-3-phosphoglycerol (n-C16:0) transporter via facilitated diffusion (periplasm)
   2-Acyl-sn-glycero-3-phosphoglycerol (n-C16:0) [periplasm] => 2-Acyl-sn-glycero-3-phosphoglycerol (n-C16:0) [cytosol]

12. 2-Acyl-sn-glycero-3-phosphoglycerol (n-C16:1) transporter via facilitated diffusion (periplasm)
   2-Acyl-sn-glycero-3-phosphoglycerol (n-C16:1) [periplasm] => 2-Acyl-sn-glycero-3-phosphoglycerol (n-C16:1) [cytosol]

13. 2-Acyl-sn-glycero-3-phosphoglycerol (n-C18:0) transporter via facilitated diffusion (periplasm)
   2-Acyl-sn-glycero-3-phosphoglycerol (n-C18:0) [periplasm] => 2-Acyl-sn-glycero-3-phosphoglycerol (n-C18:0) [cytosol]

14. 2-Acyl-sn-glycero-3-phosphoglycerol (n-C18:1) transporter via facilitated diffusion (periplasm)
   2-Acyl-sn-glycero-3-phosphoglycerol (n-C18:1) [periplasm] => 2-Acyl-sn-glycero-3-phosphoglycerol (n-C18:1) [cytosol]

15. 2DHGLCNkt tpp
   H+ [periplasm] + 2-Dehydro-D-gluconate [periplasm] => H+ [cytosol] + 2-Dehydro-D-gluconate [cytosol]

16. H+/Isovalerate symport (periplasm)
   H+ [periplasm] + 3-Methylbutanoic acid [periplasm] => H+ [cytosol] + 3-Methylbutanoic acid [cytosol]
   Genes: WP_013995045.1

17. Na+/Isovalerate symport (periplasm)
   Sodium [periplasm] + 3-Methylbutanoic acid [periplasm] => Sodium [cytosol] + 3-Methylbutanoic acid [cytosol]
   Genes: WP_013995045.1

18. 3OXOADPt LPAREN pp RPAREN
   H+ [periplasm] + 3-Oxoadipate [periplasm] <=> H+ [cytosol] + 3-Oxoadipate [cytosol]

19. 4-hydroxybenzoaldehyde transport in via proton symport  (periplasm)
   H+ [periplasm] + 4-Hydroxybenzaldehyde [periplasm] => H+ [cytosol] + 4-Hydroxybenzaldehyde [cytosol]

20. 4 hydroxyphenylacetate transport in via proton symport periplasm
   H+ [periplasm] + 4-Hydroxyphenylacetate [periplasm] => H+ [cytosol] + 4-Hydroxyphenylacetate [cytosol]
   Genes: WP_013991715.1

21. 5-Dehydro-D-gluconate transport via proton symport, reversible (periplasm)
   5-Dehydro-D-gluconate [periplasm] + H+ [periplasm] <=> 5-Dehydro-D-gluconate [cytosol] + H+ [cytosol]
   Genes: WP_013992645.1

22. Acetate reversible transport via proton symport (periplasm)
   Acetate [periplasm] + H+ [periplasm] <=> Acetate [cytosol] + H+ [cytosol]
   Genes: WP_013995045.1

23. Na+/Acetate symport (periplasm)
   Acetate [periplasm] + Sodium [periplasm] <=> Acetate [cytosol] + Sodium [cytosol]
   Genes: WP_013995045.1 or WP_084724381.1

24. L-arabinose transport via proton antiport (periplasm)
   L-Arabinose [cytosol] + H+ [periplasm] => H+ [cytosol] + L-Arabinose [periplasm]
   Genes: WP_013995886.1

25. Arginine/agmatine antiport (periplasm)
   Agmatine [cytosol] + L-Arginine [periplasm] <=> L-Arginine [cytosol] + Agmatine [periplasm]

26. Arsenite transporter via sodium antiport (periplasm)
   Arsenite [cytosol] + Sodium [periplasm] => Sodium [cytosol] + Arsenite [periplasm]
   Genes: WP_013991966.1

27. L-aspartate transport in via proton symport (periplasm)
   L-Aspartate [periplasm] + H+ [periplasm] => L-Aspartate [cytosol] + H+ [cytosol]
   Genes: WP_046287630.1

28. Butanol transport via proton symport (periplasm)
   H+ [periplasm] + Butanol [periplasm] <=> H+ [cytosol] + Butanol [cytosol]

29. Butyrate transport via proton symport, reversible (periplasm)
   Butyrate (n-C4:0) [periplasm] + H+ [periplasm] <=> Butyrate (n-C4:0) [cytosol] + H+ [cytosol]
   Genes: WP_013995045.1

30. Butyrate transport via sodium symport (periplasm)
   Butyrate (n-C4:0) [periplasm] + Sodium [periplasm] => Butyrate (n-C4:0) [cytosol] + Sodium [cytosol]
   Genes: WP_013995045.1

31. Benzaldehyde transport in via proton symport (periplasm)
   H+ [periplasm] + Benzaldehyde [periplasm] => H+ [cytosol] + Benzaldehyde [cytosol]

32. CO2 transporter via diffusion (periplasm)
   CO2 [periplasm] <=> CO2 [cytosol]
   Genes: none (spontaneous)

33. P-cresol transport out via proton antiport (periplasm)
   P-Cresol [cytosol] + H+ [periplasm] => H+ [cytosol] + P-Cresol [periplasm]

34. L-cysteine export via facilitated transport
   L-Cysteine [cytosol] => L-Cysteine [periplasm]
   Genes: WP_013992731.1

35. D-alanine transport in via proton symport (periplasm)
   D-Alanine [periplasm] + H+ [periplasm] => D-Alanine [cytosol] + H+ [cytosol]

36. D-arabinose transport via proton antiport (periplasm)
   H+ [periplasm] + D Arabinose [cytosol] => H+ [cytosol] + D Arabinose [periplasm]
   Genes: WP_013992616.1 or WP_013995886.1

37. Ethanol reversible transport via diffusion (periplasm)
   Ethanol [periplasm] <=> Ethanol [cytosol]
   Genes: none (spontaneous)

38. Fatty-acid--CoA ligase (isobutanoate transport via vectoral Co-A coupling)
   ATP [cytosol] + CoA [cytosol] + H+ [periplasm] + Isobutyrate [periplasm] => AMP [cytosol] + H+ [cytosol] + Diphosphate [cytosol] + Isobutyryl-CoA [cytosol]

39. Iron (II) transport via ABC system (GTP) (periplasm)
   GTP [cytosol] + H2O [cytosol] + Fe2+ [periplasm] => Fe2+ [cytosol] + GDP [cytosol] + H+ [cytosol] + Phosphate [cytosol]
   Genes: WP_013992357.1

40. Iron (III) transport via ABC system (GTP) (periplasm)
   GTP [cytosol] + H2O [cytosol] + Fe3+ [periplasm] => Fe3+ [cytosol] + GDP [cytosol] + H+ [cytosol] + Phosphate [cytosol]
   Genes: WP_013992357.1

41. L-fucose transport via proton symport (periplasm)
   L-Fucose [periplasm] + H+ [periplasm] <=> L-Fucose [cytosol] + H+ [cytosol]
   Genes: WP_013994803.1

42. D-galactonate transport via proton symport (periplasm)
   D-Galactonate [periplasm] + H+ [periplasm] => D-Galactonate [cytosol] + H+ [cytosol]
   Genes: WP_013995976.1

43. D-galacturonate transport via proton symport, reversible (periplasm)
   D-Galacturonate [periplasm] + H+ [periplasm] <=> D-Galacturonate [cytosol] + H+ [cytosol]
   Genes: WP_013993962.1

44. D-gluconate transport via proton symport, reversible (periplasm)
   D-Gluconate [periplasm] + H+ [periplasm] <=> D-Gluconate [cytosol] + H+ [cytosol]
   Genes: WP_013992645.1 or WP_013994491.1

45. D-glucose transport in via proton symport (periplasm)
   D-Glucose [periplasm] + H+ [periplasm] => D-Glucose [cytosol] + H+ [cytosol]
   Genes: WP_046287915.1

46. D-glucuronate transport via proton symport, reversible (periplasm)
   D-Glucuronate [periplasm] + H+ [periplasm] <=> D-Glucuronate [cytosol] + H+ [cytosol]
   Genes: WP_013993962.1

47. L-glutamate transport via proton symport, reversible (periplasm)
   L-Glutamate [periplasm] + H+ [periplasm] <=> L-Glutamate [cytosol] + H+ [cytosol]
   Genes: WP_046287630.1

48. Glycerol-3-phosphate : phosphate antiporter (periplasm)
   Phosphate [cytosol] + Glycerol 3-phosphate [periplasm] => Glycerol 3-phosphate [cytosol] + Phosphate [periplasm]

49. Glycerol transport via channel (periplasm)
   Glycerol [cytosol] <=> Glycerol [periplasm]
   Genes: none (spontaneous)

50. Bicarbonate transport (Na/HCO3 cotransport periplasme)
   Sodium [periplasm] + Bicarbonate [periplasm] => Bicarbonate [cytosol] + Sodium [cytosol]
   Genes: WP_013992872.1

51. H2O transport via diffusion (periplasm)
   H2O [periplasm] <=> H2O [cytosol]
   Genes: WP_013993191.1 (can also be spontaneous)

52. L-idonate transport via proton symport, reversible (periplasm), EC 3.6.3
   H+ [periplasm] + L-Idonate [periplasm] <=> H+ [cytosol] + L-Idonate [cytosol]
   Genes: WP_013992645.1

53. L-isoleucine reversible transport via proton symport (periplasm)
   H+ [periplasm] + L-Isoleucine [periplasm] <=> H+ [cytosol] + L-Isoleucine [cytosol]
   Genes: WP_013993192.1

54. Na+/myo-inositol symporter (periplasm)
   Myo-Inositol [periplasm] + Sodium [periplasm] => Myo-Inositol [cytosol] + Sodium [cytosol]
   Genes: WP_013993359.1

55. KDO(2)-lipid IV A transport via ABC system (periplasm)
   ATP [cytosol] + H2O [cytosol] + KDO(2)-lipid IV(A) [cytosol] => ADP [cytosol] + H+ [cytosol] + Phosphate [cytosol] + KDO(2)-lipid IV(A) [periplasm]
   Genes: WP_013991472.1 or WP_013994119.1

56. L-alanyl-D-glutamate transport in via proton symport (periplasm)
   L-alanine-D-glutamate [periplasm] + H+ [periplasm] => L-alanine-D-glutamate [cytosol] + H+ [cytosol]
   Genes: WP_013992555.1

57. Lactose transport via proton aniport (periplasm)
   Lactose [cytosol] + H+ [periplasm] => H+ [cytosol] + Lactose [periplasm]
   Genes: WP_013995886.1

58. L-leucine reversible transport via proton symport (periplasm)
   H+ [periplasm] + L-Leucine [periplasm] <=> H+ [cytosol] + L-Leucine [cytosol]
   Genes: WP_013993192.1

59. L-lysine transport out via proton antiport (cytoplasm to periplasm)
   L-Lysine [cytosol] + H+ [periplasm] => H+ [cytosol] + L-Lysine [periplasm]
   Genes: WP_013994195.1

60. Maltohexaose transport via ABC system (periplasm)
   ATP [cytosol] + H2O [cytosol] + Maltohexaose [periplasm] => ADP [cytosol] + H+ [cytosol] + Maltohexaose [cytosol] + Phosphate [cytosol]

61. Methanol reversible transport via diffusion (periplasm)
   Methanol [periplasm] <=> Methanol [cytosol]
   Genes: none (spontaneous)

62. Nitrate transport via ABC system (periplasm), EC 3.6.3.26
   ATP [cytosol] + H2O [cytosol] + Nitrate [periplasm] => ADP [cytosol] + H+ [cytosol] + Nitrate [cytosol] + Phosphate [cytosol]
   Genes: WP_013992992.1 and WP_013992995.1

63. Oxalate:Formate antiporter (periplasm)
   Formate [cytosol] + Oxalate [periplasm] <=> Oxalate [cytosol] + Formate [periplasm]

64. Phosphatidate transport via ABC system (n-C12:0, periplasm)
   ATP [cytosol] + H2O [cytosol] + 1,2-didodecanoyl-sn-glycerol 3-phosphate [cytosol] => ADP [cytosol] + H+ [cytosol] + Phosphate [cytosol] + 1,2-didodecanoyl-sn-glycerol 3-phosphate [periplasm]
   Genes: WP_013991472.1 or WP_013994119.1

65. Phosphatidate transport via ABC system (n-C14:0, periplasm)
   ATP [cytosol] + H2O [cytosol] + 1,2-ditetradecanoyl-sn-glycerol 3-phosphate [cytosol] => ADP [cytosol] + H+ [cytosol] + Phosphate [cytosol] + 1,2-ditetradecanoyl-sn-glycerol 3-phosphate [periplasm]
   Genes: WP_013991472.1 or WP_013994119.1

66. Phosphatidate transport via ABC system (n-C14:1, periplasm)
   ATP [cytosol] + H2O [cytosol] + 1,2-ditetradec-7-enoyl-sn-glycerol 3-phosphate [cytosol] => ADP [cytosol] + H+ [cytosol] + Phosphate [cytosol] + 1,2-ditetradec-7-enoyl-sn-glycerol 3-phosphate [periplasm]
   Genes: WP_013991472.1 or WP_013994119.1

67. Phosphatidate transport via ABC system (n-C16:0, periplasm)
   ATP [cytosol] + H2O [cytosol] + 1,2-dihexadecanoyl-sn-glycerol 3-phosphate [cytosol] => ADP [cytosol] + H+ [cytosol] + Phosphate [cytosol] + 1,2-dihexadecanoyl-sn-glycerol 3-phosphate [periplasm]
   Genes: WP_013991472.1 or WP_013994119.1

68. Phosphatidate transport via ABC system (n-C16:1, periplasm)
   ATP [cytosol] + H2O [cytosol] + 1,2-dihexadec-9-enoyl-sn-glycerol 3-phosphate [cytosol] => ADP [cytosol] + H+ [cytosol] + Phosphate [cytosol] + 1,2-dihexadec-9-enoyl-sn-glycerol 3-phosphate [periplasm]
   Genes: WP_013991472.1 or WP_013994119.1

69. Phosphatidate transport via ABC system (n-C18:0, periplasm)
   ATP [cytosol] + H2O [cytosol] + 1,2-dioctadecanoyl-sn-glycerol 3-phosphate [cytosol] => ADP [cytosol] + H+ [cytosol] + Phosphate [cytosol] + 1,2-dioctadecanoyl-sn-glycerol 3-phosphate [periplasm]
   Genes: WP_013991472.1 or WP_013994119.1

70. Phosphatidate transport via ABC system (n-C18:1, periplasm)
   ATP [cytosol] + H2O [cytosol] + 1,2-dioctadec-11-enoyl-sn-glycerol 3-phosphate [cytosol] => ADP [cytosol] + H+ [cytosol] + Phosphate [cytosol] + 1,2-dioctadec-11-enoyl-sn-glycerol 3-phosphate [periplasm]
   Genes: WP_013991472.1 or WP_013994119.1

71. Phenylacetic acid transport via sodium symport MSF
   Sodium [periplasm] + Phenylacetic acid [periplasm] <=> Sodium [cytosol] + Phenylacetic acid [cytosol]
   Genes: WP_084724381.1

72. Phosphatidylethanolamine transport via ABC system (n-C12:0, periplasm)
   ATP [cytosol] + H2O [cytosol] + Phosphatidylethanolamine (didodecanoyl, n-C12:0) [cytosol] => ADP [cytosol] + H+ [cytosol] + Phosphate [cytosol] + Phosphatidylethanolamine (didodecanoyl, n-C12:0) [periplasm]
   Genes: WP_013991472.1 or WP_013992650.1 or WP_013994119.1

73. Phosphatidylethanolamine transport via ABC system (n-C14:0, periplasm)
   ATP [cytosol] + H2O [cytosol] + Phosphatidylethanolamine (ditetradecanoyl, n-C14:0) [cytosol] => ADP [cytosol] + H+ [cytosol] + Phosphate [cytosol] + Phosphatidylethanolamine (ditetradecanoyl, n-C14:0) [periplasm]
   Genes: WP_013991472.1 or WP_013994119.1

74. Phosphatidylethanolamine transport via ABC system (n-C14:1, periplasm)
   ATP [cytosol] + H2O [cytosol] + Phosphatidylethanolamine (ditetradec-7-enoyl, n-C14:1) [cytosol] => ADP [cytosol] + H+ [cytosol] + Phosphate [cytosol] + Phosphatidylethanolamine (ditetradec-7-enoyl, n-C14:1) [periplasm]
   Genes: WP_013991472.1 or WP_013994119.1

75. Phosphatidylethanolamine transport via ABC system (n-C16:0, periplasm)
   ATP [cytosol] + H2O [cytosol] + Phosphatidylethanolamine (dihexadecanoyl, n-C16:0) [cytosol] => ADP [cytosol] + H+ [cytosol] + Phosphate [cytosol] + Phosphatidylethanolamine (dihexadecanoyl, n-C16:0) [periplasm]
   Genes: WP_013991472.1 or WP_013992650.1 or WP_013994119.1

76. Phosphatidylethanolamine transport via ABC system (n-C16:1, periplasm)
   ATP [cytosol] + H2O [cytosol] + Phosphatidylethanolamine (dihexadec-9enoyl, n-C16:1) [cytosol] => ADP [cytosol] + H+ [cytosol] + Phosphate [cytosol] + Phosphatidylethanolamine (dihexadec-9enoyl, n-C16:1) [periplasm]
   Genes: WP_013991472.1 or WP_013992650.1 or WP_013994119.1

77. Phosphatidylethanolamine transport via ABC system (n-C18:0, periplasm)
   ATP [cytosol] + H2O [cytosol] + Phosphatidylethanolamine (dioctadecanoyl, n-C18:0) [cytosol] => ADP [cytosol] + H+ [cytosol] + Phosphate [cytosol] + Phosphatidylethanolamine (dioctadecanoyl, n-C18:0) [periplasm]
   Genes: WP_013991472.1 or WP_013992650.1 or WP_013994119.1

78. Phosphatidylethanolamine transport via ABC system (n-C18:1, periplasm)
   ATP [cytosol] + H2O [cytosol] + Phosphatidylethanolamine (dioctadec-11-enoyl, n-C18:1) [cytosol] => ADP [cytosol] + H+ [cytosol] + Phosphate [cytosol] + Phosphatidylethanolamine (dioctadec-11-enoyl, n-C18:1) [periplasm]
   Genes: WP_013991472.1 or WP_013992650.1 or WP_013994119.1

79. Phosphatidylglycerol transport via ABC system (n-C12:0, periplasm)
   ATP [cytosol] + H2O [cytosol] + Phosphatidylglycerol (didodecanoyl, n-C12:0) [cytosol] => ADP [cytosol] + H+ [cytosol] + Phosphate [cytosol] + Phosphatidylglycerol (didodecanoyl, n-C12:0) [periplasm]
   Genes: WP_013991472.1 or WP_013994119.1

80. Phosphatidylglycerol transport via ABC system (n-C14:0, periplasm)
   ATP [cytosol] + H2O [cytosol] + Phosphatidylglycerol (ditetradecanoyl, n-C14:0) [cytosol] => ADP [cytosol] + H+ [cytosol] + Phosphate [cytosol] + Phosphatidylglycerol (ditetradecanoyl, n-C14:0) [periplasm]
   Genes: WP_013991472.1 or WP_013994119.1

81. Phosphatidylglycerol transport via ABC system (n-C14:1, periplasm)
   ATP [cytosol] + H2O [cytosol] + Phosphatidylglycerol (ditetradec-7-enoyl, n-C14:1) [cytosol] => ADP [cytosol] + H+ [cytosol] + Phosphate [cytosol] + Phosphatidylglycerol (ditetradec-7-enoyl, n-C14:1) [periplasm]
   Genes: WP_013991472.1 or WP_013994119.1

82. Phosphatidylglycerol transport via ABC system (n-C16:0, periplasm)
   ATP [cytosol] + H2O [cytosol] + Phosphatidylglycerol (dihexadecanoyl, n-C16:0) [cytosol] => ADP [cytosol] + H+ [cytosol] + Phosphate [cytosol] + Phosphatidylglycerol (dihexadecanoyl, n-C16:0) [periplasm]
   Genes: WP_013991472.1 or WP_013994119.1

83. Phosphatidylglycerol transport via ABC system (n-C16:1, periplasm)
   ATP [cytosol] + H2O [cytosol] + Phosphatidylglycerol (dihexadec-9-enoyl, n-C16:1) [cytosol] => ADP [cytosol] + H+ [cytosol] + Phosphate [cytosol] + Phosphatidylglycerol (dihexadec-9-enoyl, n-C16:1) [periplasm]
   Genes: WP_013991472.1 or WP_013994119.1

84. Phosphatidylglycerol transport via ABC system (n-C18:0, periplasm)
   ATP [cytosol] + H2O [cytosol] + Phosphatidylglycerol (dioctadecanoyl, n-C18:0) [cytosol] => ADP [cytosol] + H+ [cytosol] + Phosphate [cytosol] + Phosphatidylglycerol (dioctadecanoyl, n-C18:0) [periplasm]
   Genes: WP_013991472.1 or WP_013994119.1

85. Phosphatidylglycerol transport via ABC system (n-C18:1, periplasm)
   ATP [cytosol] + H2O [cytosol] + Phosphatidylglycerol (dioctadec-11-enoyl, n-C18:1) [cytosol] => ADP [cytosol] + H+ [cytosol] + Phosphate [cytosol] + Phosphatidylglycerol (dioctadec-11-enoyl, n-C18:1) [periplasm]
   Genes: WP_013991472.1 or WP_013994119.1

86. Phosphatidylglycerophosphate transport via ABC system (n-C12:0, periplasm)
   ATP [cytosol] + H2O [cytosol] + Phosphatidylglycerophosphate (didodecanoyl, n-C12:0) [cytosol] => ADP [cytosol] + H+ [cytosol] + Phosphate [cytosol] + Phosphatidylglycerophosphate (didodecanoyl, n-C12:0) [periplasm]
   Genes: WP_013991472.1 or WP_013992650.1 or WP_013994119.1

87. Phosphatidylglycerophosphate transport via ABC system (n-C14:0, periplasm)
   ATP [cytosol] + H2O [cytosol] + Phosphatidylglycerophosphate (ditetradecanoyl, n-C14:0) [cytosol] => ADP [cytosol] + H+ [cytosol] + Phosphate [cytosol] + Phosphatidylglycerophosphate (ditetradecanoyl, n-C14:0) [periplasm]
   Genes: WP_013991472.1 or WP_013994119.1

88. Phosphatidylglycerophosphate transport via ABC system (n-C14:1, periplasm)
   ATP [cytosol] + H2O [cytosol] + Phosphatidylglycerophosphate (ditetradec-7-enoyl, n-C14:1) [cytosol] => ADP [cytosol] + H+ [cytosol] + Phosphate [cytosol] + Phosphatidylglycerophosphate (ditetradec-7-enoyl, n-C14:1) [periplasm]
   Genes: WP_013991472.1 or WP_013994119.1

89. Phosphatidylglycerophosphate transport via ABC system (n-C16:0, periplasm)
   ATP [cytosol] + H2O [cytosol] + Phosphatidylglycerophosphate (dihexadecanoyl, n-C16:0) [cytosol] => ADP [cytosol] + H+ [cytosol] + Phosphate [cytosol] + Phosphatidylglycerophosphate (dihexadecanoyl, n-C16:0) [periplasm]
   Genes: WP_013991472.1 or WP_013992650.1 or WP_013994119.1

90. Phosphatidylglycerophosphate transport via ABC system (n-C16:1, periplasm)
   ATP [cytosol] + H2O [cytosol] + Phosphatidylglycerophosphate (dihexadec-9-enoyl, n-C16:1) [cytosol] => ADP [cytosol] + H+ [cytosol] + Phosphate [cytosol] + Phosphatidylglycerophosphate (dihexadec-9-enoyl, n-C16:1) [periplasm]
   Genes: WP_013991472.1 or WP_013992650.1 or WP_013994119.1

91. Phosphatidylglycerophosphate transport via ABC system (n-C18:0, periplasm)
   ATP [cytosol] + H2O [cytosol] + Phosphatidylglycerophosphate (dioctadecanoyl, n-C18:0) [cytosol] => ADP [cytosol] + H+ [cytosol] + Phosphate [cytosol] + Phosphatidylglycerophosphate (dioctadecanoyl, n-C18:0) [periplasm]
   Genes: WP_013991472.1 or WP_013992650.1 or WP_013994119.1

92. Phosphatidylglycerophosphate transport via ABC system (n-C18:1, periplasm)
   ATP [cytosol] + H2O [cytosol] + Phosphatidylglycerophosphate (dioctadec-11-enoyl, n-C18:1) [cytosol] => ADP [cytosol] + H+ [cytosol] + Phosphate [cytosol] + Phosphatidylglycerophosphate (dioctadec-11-enoyl, n-C18:1) [periplasm]
   Genes: WP_013991472.1 or WP_013992650.1 or WP_013994119.1

93. Inorganic diphosphatase (one proton translocation) (periplasm), EC 3.6.1.1
   H2O [cytosol] + Diphosphate [cytosol] => 2 Phosphate [cytosol] + H+ [periplasm]
   Genes: WP_013992239.1

94. H+/Propionate symporter (periplasm)
   H+ [periplasm] + Propionate (n-C3:0) [periplasm] => H+ [cytosol] + Propionate (n-C3:0) [cytosol]
   Genes: WP_013995045.1

95. Na+/Propionate symporter (periplasm)
   Sodium [periplasm] + Propionate (n-C3:0) [periplasm] => Sodium [cytosol] + Propionate (n-C3:0) [cytosol]
   Genes: WP_013995045.1

96. L-Prolinylglycine (Pro-Gly) transport via ABC system (periplasm)
   ATP [cytosol] + H2O [cytosol] + L-Prolinylglycine [periplasm] => ADP [cytosol] + H+ [cytosol] + Phosphate [cytosol] + L-Prolinylglycine [cytosol]

97. Pyruvate reversible transport via proton symport (periplasm)
   H+ [periplasm] + Pyruvate [periplasm] <=> H+ [cytosol] + Pyruvate [cytosol]
   Genes: WP_013995045.1

98. Pyruvate transport via sodium symport
   Sodium [periplasm] + Pyruvate [periplasm] => Sodium [cytosol] + Pyruvate [cytosol]
   Genes: WP_013995045.1

99. D-ribose transport via ABC system (periplasm), EC 3.6.3.17
   ATP [cytosol] + H2O [cytosol] + D-Ribose [periplasm] => ADP [cytosol] + H+ [cytosol] + Phosphate [cytosol] + D-Ribose [cytosol]
   Genes: WP_046288110.1

100. D Tartrate facilitated transport periplasm
   D-tartrate [periplasm] <=> D-tartrate [cytosol]

101. Taurine transport via ABC system (periplasm), EC 3.6.3.36
   ATP [cytosol] + H2O [cytosol] + Taurine [periplasm] => ADP [cytosol] + H+ [cytosol] + Phosphate [cytosol] + Taurine [cytosol]

102. UHBZ1t LPAREN pp RPAREN
   H+ [periplasm] + 4-Hydroxybenzoate [periplasm] <=> 4-Hydroxybenzoate [cytosol] + H+ [cytosol]

103. L-valine reversible transport via proton symport (periplasm)
   H+ [periplasm] + L-Valine [periplasm] <=> H+ [cytosol] + L-Valine [cytosol]
   Genes: WP_013993192.1

104. D-xylose transport in via proton symport (periplasm)
   H+ [periplasm] + D-Xylose [periplasm] => H+ [cytosol] + D-Xylose [cytosol]
   Genes: WP_013991709.1 or WP_046287915.1

105. L-xylulose transport in via proton symport (periplasm)
   H+ [periplasm] + L-Xylulose [periplasm] => H+ [cytosol] + L-Xylulose [cytosol]
   Genes: (WP_013992938.1 and WP_013992939.1 and WP_013993366.1) or (WP_013992939.1 and WP_013993366.1 and WP_013993368.1)

106. Arsenate reversible transport via symport (periplasm)
   H+ [periplasm] + Arsenate [periplasm] <=> Arsenate [cytosol] + H+ [cytosol]

107. Arsenate transporter via sodium antiport (periplasm)
   Arsenate [cytosol] + Sodium [periplasm] => Sodium [cytosol] + Arsenate [periplasm]
   Genes: WP_013991966.1

108. Melibiose transport in via symport (periplasm)
   H+ [periplasm] + Melibiose [periplasm] => H+ [cytosol] + Melibiose [cytosol]

109. Melibiose transport in via antiport (periplasm)
   Melibiose [cytosol] + H+ [periplasm] => H+ [cytosol] + Melibiose [periplasm]
   Genes: WP_013995886.1

Genes: WP_013995045.1, WP_013991715.1, WP_013992645.1, WP_084724381.1, WP_013995886.1, WP_013991966.1, WP_046287630.1, WP_013992731.1, WP_013992616.1, WP_013992357.1, WP_013994803.1, WP_013995976.1, WP_013993962.1, WP_013994491.1, WP_046287915.1, WP_013992872.1, WP_013993191.1, WP_013993192.1, WP_013993359.1, WP_013991472.1, WP_013994119.1, WP_013992555.1, WP_013994195.1, WP_013992992.1, WP_013992995.1, WP_013992650.1, WP_013992239.1, WP_046288110.1, WP_013991709.1, WP_013992938.1, WP_013992939.1, WP_013993366.1, WP_013993368.1

Subsystem: Transport, Inner Membrane